Organism: Theileria parva. Proteins placed by automatic annotation (unreviewed entries).

Sub-pathway: 5,6,7,8-tetrahydrofolate from 7,8-dihydrofolate
Step 1 of 1: dihydrofolate reductase (EC 1.5.1.3); thymidylate synthase (EC 2.1.1.45). Genes: TP04_0504 (Q4N262)
  (6S)-5,6,7,8-tetrahydrofolate + NADP(+) = 7,8-dihydrofolate + NADPH + H(+) [RHEA:15009]
  dUMP + (6R)-5,10-methylene-5,6,7,8-tetrahydrofolate = 7,8-dihydrofolate + dTMP [RHEA:12104]

Pathway: tetrahydrofolate biosynthesis (cofactor biosynthesis) in Theileria parva.
